Gut microbiome atlas model msp_1844: Valine, leucine and isoleucine biosynthesis
Organism: unclassified Phascolarctobacterium (metagenomic species pangenome msp_1844)
12 reactions.
The model file names no subsystems; reactions are grouped by the subsystem or pathway that their identifiers have in BiGG, VMH, KEGG or MetaCyc, so a group may be only a fragment of its pathway.

reaction | equation | compartment | EC | gene rule | PMID
rxn00735 | NADH + CO2 + 2-Oxobutyrate <=> NAD + D-erythro-3-Methylmalate | cytosol | 1.1.1.85 | - | -
rxn02751 | H2O + Citraconate <=> D-erythro-3-Methylmalate | cytosol | - | - | -
rxn00902: 3-Carboxy-3-hydroxy-4-methylpentanoate 3-methyl-2-oxobutanoate-lyase | H2O + Acetyl-CoA + 3-Methyl-2-oxobutanoate => CoA + H+ + 2-Isopropylmalate | cytosol | 2.3.3.13, 4.1.3.12 | - | -
rxn02789: 2-Isopropylmalate hydro-lyase | 2-Isopropylmalate <=> H2O + 2-Isopropylmaleate | cytosol | 4.2.1.33 | - | -
rxn02811: 3-Isopropylmalate hydro-lyase | 3-Isopropylmalate <=> H2O + 2-Isopropylmaleate | cytosol | 4.2.1.33 | - | -
rxn02749: (R)-2-Methylmalate hydro-lyase | D-Citramalate <=> H2O + Citraconate | cytosol | 4.2.1.35 | - | -
rxn03062: 3-Isopropylmalate:NAD+ oxidoreductase | NAD + 3-Isopropylmalate <=> NADH + H+ + 2-isopropyl-3-oxosuccinate | cytosol | 1.1.1.85 | - | -
rxn03068: (R)-2,3-Dihydroxy-3-methylbutanoate:NADP+ oxidoreductase | NADPH + H+ + 2-Oxo-3-hydroxyisovalerate => NADP + 2,3-Dihydroxy-isovalerate | cytosol | 1.1.1.86 | - | -
rxn08043: 2-aceto-2-hydroxybutanoate synthase | Pyruvate + H+ + 2-Oxobutyrate => CO2 + 2-Aceto-2-hydroxybutanoate | cytosol | 4.1.3.18 | - | -
rxn03436: (S)-2-Aceto-2-hydroxybutanoate:NADP+ oxidoreductase (isomerizing) | 2-Aceto-2-hydroxybutanoate <=> (R)-3-Hydroxy-3-methyl-2-oxopentanoate | cytosol | 1.1.1.86, 5.4.99.3 | - | -
rxn03435: (R)-2,3-Dihydroxy-3-methylpentanoate:NADP+ oxidoreductase | NADPH + H+ + (R)-3-Hydroxy-3-methyl-2-oxopentanoate => NADP + 2,3-Dihydroxy-3-methylvalerate | cytosol | 1.1.1.86 | - | -
rxn03437: (R)-2,3-Dihydroxy-3-methylpentanoate hydro-lyase | 2,3-Dihydroxy-3-methylvalerate => H2O + 3MOP | cytosol | 4.2.1.9 | - | -